Pathway: Oxidative phosphorylation - Flavobacterium collinsii
KEGG pathway fcs00190
Organism: Flavobacterium collinsii (Prokaryotes > Bacteria > Bacteroidota > Flavobacterium)
The steps and any description are KEGG's general ones. This genome's genes are matched to them by orthology.
Class: Metabolism > Energy metabolism

[Reactions]
* Succinate + Quinone => Fumarate + Hydroquinone. Quinone + Succinate <=> Hydroquinone + Fumarate (R02164, EC 1.3.5.1). Catalysed by succinate dehydrogenase flavoprotein subunit: TRV642_0677, TRV642_3049; succinate dehydrogenase iron-sulfur subunit: TRV642_0676, TRV642_3048; succinate dehydrogenase cytochrome b subunit: TRV642_0678.
* Ubiquinone + NADH + H+ => Ubiquinol + NAD+. Ubiquinone + NADH + H+ + 4 H+ <=> Ubiquinol + NAD+ + 4 H+ (R11945, EC 7.1.1.2). Catalysed by NADH-quinone oxidoreductase subunit A: nuoA (TRV642_1211); NADH-quinone oxidoreductase subunit B: nuoB (TRV642_1210); NADH-quinone oxidoreductase subunit C: nuoC (TRV642_1209); NADH-quinone oxidoreductase subunit D: nuoD (TRV642_1208); NADH-quinone oxidoreductase subunit E: nuoE (TRV642_1207); NADH-quinone oxidoreductase subunit F: nuoF (TRV642_1206); NADH-quinone oxidoreductase subunit G: TRV642_1205; NADH-quinone oxidoreductase subunit H: nuoH (TRV642_1204); NADH-quinone oxidoreductase subunit I: nuoI (TRV642_1203); NADH-quinone oxidoreductase subunit J: TRV642_1202; NADH-quinone oxidoreductase subunit K: nuoK (TRV642_1201); NADH-quinone oxidoreductase subunit L: nuoL (TRV642_1200); NADH-quinone oxidoreductase subunit M: TRV642_1199; NADH-quinone oxidoreductase subunit N: nuoN (TRV642_1198).

[Other genes on the map]
* TRV642_3249: NADH dehydrogenase [K03885; EC 1.6.5.9]
* ctaB (TRV642_1708): Protoheme IX farnesyltransferase [K02257; EC 2.5.1.141]
* TRV642_1711: putative Cytochrome-c oxidase [K02277; EC 7.1.1.9]
* TRV642_1709: Alternative cytochrome c oxidase polypeptide CoxO [K02276; EC 7.1.1.9]
* TRV642_1710: Alternative cytochrome c oxidase polypeptide CoxP [K02276; EC 7.1.1.9]
* coxN (TRV642_1681): Alternative cytochrome c oxidase subunit 1 [K02274; EC 7.1.1.9]
* TRV642_1680: putative Cytochrome-c oxidase [K02275; EC 7.1.1.9]
* ctaA (TRV642_4662): Heme A synthase [K02259; EC 1.17.99.9]
* TRV642_2721: Cytochrome c oxidase subunit CcoN [K15862; EC 7.1.1.9]
* TRV642_2722: Cytochrome c oxidase subunit CcoP [K00406]
* TRV642_4630: Cytochrome d ubiquinol oxidase subunit I [K00425; EC 7.1.1.7]
* TRV642_4629: Cytochrome d ubiquinol oxidase subunit II [K00426; EC 7.1.1.7]
* TRV642_0946: Cytochrome c552 [K08738]
* atpA (TRV642_1052): ATP synthase F1 complex subunit alpha [K02111; EC 7.1.2.2, 7.2.2.1]
* atpD (TRV642_0806): ATP synthase F1 complex subunit beta [K02112; EC 7.1.2.2, 7.2.2.1]
* atpG (TRV642_1053): ATP synthase gamma chain [K02115]
* atpH (TRV642_1051): ATP synthase subunit delta [K02113]
* TRV642_0805: ATP synthase epsilon chain [K02114]
* TRV642_1048: ATP synthase A chain [K02108]
* atpF (TRV642_1050): ATP synthase subunit b [K02109]
* atpE (TRV642_1049): ATP synthase subunit c [K02110]
* ppa (TRV642_1512): Inorganic pyrophosphatase [K01507; EC 3.6.1.1]
* ppk (TRV642_4177): polyphosphate kinase [K00937; EC 2.7.4.1]

[Modules complete in this genome]
* NADH:quinone oxidoreductase, prokaryotes (M00144)
* Cytochrome c oxidase, prokaryotes (M00155)
* F-type ATPase, prokaryotes and chloroplasts (M00157)
